Chlorella Ohadii GEM (fayazsoleymani/c_ohadii_GEM): Selenocompound metabolism
Organism: Chlorella ohadii
39 reactions and 9 genes.
The model file names no subsystems; reactions are grouped by the subsystem or pathway that their identifiers have in BiGG, VMH, KEGG or MetaCyc, so a group may be only a fragment of its pathway.

reaction | equation | compartment | EC | gene rule | PMID
L-methionine:methylselenopyruvate aminotransferase | Se-methyl-L-selenocysteine + 4-(methylsulfanyl)-2-oxobutanoate → Methylselenopyruvate + L-methionine | cytoplasm | - | KAI7841270.1 | -
R09368 | selenodiglutathione + glutathione → glutathioselenol + glutathione disulfide | cytoplasm | - | - | -
selenocysteine lyase_mitochondrion | Donor-H2 + L-selenocysteine → 2 H+ + Acceptor + L-alanine + selenide | mitochondrion | 4.4.1.16 | KAI7835949.1 or KAI7836613.1 | -
hydrogen selenide:NADP+ oxidoreductase_mitochondrion | 3 H2O [mitochondrion] + 3 NADP+ [mitochondrion] + hydrogen selenide [mitochondrion] → pmet_R03596 [0] | several | - | (KAI7844094.1 and KAI7845690.1) or KAI7841322.1 | -
Hydrogen selenide:NADP+ oxidoreductase | 9.70492e-06 prot_KAI7844094.1 [0] + pmet_R03596 [0] → 5 H+ [mitochondrion] + 3 NADPH [mitochondrion] + selenite [mitochondrion] | several | - | - | -
Hydrogen selenide:NADP+ oxidoreductase | 1.307e-05 prot_KAI7845690.1 [0] + pmet_R03596 [0] → 5 H+ [mitochondrion] + 3 NADPH [mitochondrion] + selenite [mitochondrion] | several | - | - | -
Hydrogen selenide:NADP+ oxidoreductase | 1.23146e-05 prot_KAI7841322.1 [0] + pmet_R03596 [0] → 5 H+ [mitochondrion] + 3 NADPH [mitochondrion] + selenite [mitochondrion] | several | - | - | -
methaneselenol:NADP+ oxidoreductase_mitochondrion | 2 H+ + 2 NADPH + Methylselenic acid → 2 H2O + 2 NADP+ + Methaneselenol | mitochondrion | - | (KAI7844094.1 and KAI7845690.1) or KAI7841322.1 | -
O4-succinyl-L-homoserine:L-selenocysteine Se-(3-amino-3-carboxypropyl)transferase; | O-succinyl-L-homoserine + Selenocysteine → succinate + Selenocystathionine | cytoplasm | - | KAI7840160.1 or KAI7841107.1 | - Closed in the default model.
O4-succinyl-L-homoserine:L-selenocysteine Se-(3-amino-3-carboxypropyl)transferase;_chloroplast | L-selenocysteine + O-Succinyl-L-homoserine → succinate + L-selenocystathionine | chloroplast | - | KAI7839042.1 | - Closed in the default model.
O4-succinyl-L-homoserine:L-selenocysteine Se-(3-amino-3-carboxypropyl)transferase;_chloroplast | L-selenocysteine [chloroplast] + O-Succinyl-L-homoserine [chloroplast] → pmet_R04946 [0] | several | - | KAI7839042.1 or KAI7840160.1 or KAI7841107.1 | - Closed in the default model.
O-Succinyl-L-homoserine succinate-lyase (adding cysteine) | 1.70857e-05 prot_KAI7839042.1 [0] + pmet_R04946 [0] → succinate [chloroplast] + L-selenocystathionine [chloroplast] | several | - | - | -
O-Succinyl-L-homoserine succinate-lyase (adding cysteine) | 1.38018e-05 prot_KAI7840160.1 [0] + pmet_R04946 [0] → succinate [chloroplast] + L-selenocystathionine [chloroplast] | several | - | - | -
O-Succinyl-L-homoserine succinate-lyase (adding cysteine) | 9.47851e-06 prot_KAI7841107.1 [0] + pmet_R04946 [0] → succinate [chloroplast] + L-selenocystathionine [chloroplast] | several | - | - | -
Selenomethionine methanethiol-lyase (deaminating) | 4.06572e-05 prot_KAI7839042.1 + pmet_R04770 → | 0 | - | - | -
Selenomethionine methanethiol-lyase (deaminating) | 2.91582e-05 prot_KAI7840160.1 + pmet_R04770 → | 0 | - | - | -
Selenomethionine methanethiol-lyase (deaminating) | 2.46021e-05 prot_KAI7837964.1 + pmet_R04770 → | 0 | - | - | -
Selenomethionine methanethiol-lyase (deaminating) | 2.11225e-05 prot_KAI7841107.1 + pmet_R04770 → | 0 | - | - | -
Selenomethionine methanethiol-lyase (deaminating) | 1.86818e-05 prot_KAI7839042.1 [0] + pmet_R04770 [boundary] → | several | - | - | -
Selenomethionine methanethiol-lyase (deaminating) | 1.60169e-05 prot_KAI7840160.1 [0] + pmet_R04770 [boundary] → | several | - | - | -
Selenomethionine methanethiol-lyase (deaminating) | 1.50757e-05 prot_KAI7837964.1 [0] + pmet_R04770 [boundary] → | several | - | - | -
Selenomethionine methanethiol-lyase (deaminating) | 1.09322e-05 prot_KAI7841107.1 [0] + pmet_R04770 [boundary] → | several | - | - | -
Selenocystathionine L-homocysteine-lyase (deaminating) | 7.59162e-05 prot_KAI7845889.1 + pmet_R04941 → | 0 | - | - | -
Selenocystathionine L-homocysteine-lyase (deaminating) | 2.60938e-05 prot_KAI7841270.1 + pmet_R04941 → | 0 | - | - | -
Selenocystathionine L-homocysteine-lyase (deaminating) | 2.10442e-05 prot_KAI7841107.1 + pmet_R04941 → | 0 | - | - | -
Selenocystathionine L-homocysteine-lyase (deaminating) | 3.50103e-05 prot_KAI7845889.1 [0] + pmet_R04941 [boundary] → | several | - | - | -
Selenocystathionine L-homocysteine-lyase (deaminating) | 1.35553e-05 prot_KAI7841270.1 [0] + pmet_R04941 [boundary] → | several | - | - | -
Selenocystathionine L-homocysteine-lyase (deaminating) | 1.12625e-05 prot_KAI7841107.1 [0] + pmet_R04941 [boundary] → | several | - | - | -
O-Succinyl-L-homoserine succinate-lyase (adding cysteine) | 2.75099e-05 prot_KAI7839042.1 [0] + pmet_R04946 [boundary] → | several | - | - | -
O-Succinyl-L-homoserine succinate-lyase (adding cysteine) | 2.35856e-05 prot_KAI7840160.1 [0] + pmet_R04946 [boundary] → | several | - | - | -
O-Succinyl-L-homoserine succinate-lyase (adding cysteine) | 1.60982e-05 prot_KAI7841107.1 [0] + pmet_R04946 [boundary] → | several | - | - | -
Se-methyl-L-selenocysteine methaneselenol-lyase (deaminating; pyruvate-forming) | 2.51596e-05 prot_KAI7839042.1 + pmet_R09366 → | 0 | - | - | -
Se-methyl-L-selenocysteine methaneselenol-lyase (deaminating; pyruvate-forming) | 2.53285e-05 prot_KAI7841270.1 + pmet_R09366 → | 0 | - | - | -
Se-methyl-L-selenocysteine methaneselenol-lyase (deaminating; pyruvate-forming) | 1.55471e-05 prot_KAI7840160.1 + pmet_R09366 → | 0 | - | - | -
Se-methyl-L-selenocysteine methaneselenol-lyase (deaminating; pyruvate-forming) | 1.4291e-05 prot_KAI7841107.1 + pmet_R09366 → | 0 | - | - | -
Se-methyl-L-selenocysteine methaneselenol-lyase (deaminating; pyruvate-forming) | 1.92463e-05 prot_KAI7839042.1 [0] + pmet_R09366 [boundary] → | several | - | - | -
Se-methyl-L-selenocysteine methaneselenol-lyase (deaminating; pyruvate-forming) | 1.39649e-05 prot_KAI7841270.1 [0] + pmet_R09366 [boundary] → | several | - | - | -
Se-methyl-L-selenocysteine methaneselenol-lyase (deaminating; pyruvate-forming) | 1.46485e-05 prot_KAI7840160.1 [0] + pmet_R09366 [boundary] → | several | - | - | -
Se-methyl-L-selenocysteine methaneselenol-lyase (deaminating; pyruvate-forming) | 1.06115e-05 prot_KAI7841107.1 [0] + pmet_R09366 [boundary] → | several | - | - | -

Genes: KAI7841270.1, KAI7835949.1, KAI7836613.1, KAI7844094.1, KAI7845690.1, KAI7841322.1, KAI7840160.1, KAI7841107.1, KAI7839042.1